Gut microbiome atlas model msp_1242: Phenylalanine, tyrosine and tryptophan biosynthesis
Organism: Muribaculaceae bacterium sp3 (metagenomic species pangenome msp_1242)
17 reactions.
The model file names no subsystems; reactions are grouped by the subsystem or pathway that their identifiers have in BiGG, VMH, KEGG or MetaCyc, so a group may be only a fragment of its pathway.

reaction | equation | compartment | EC | gene rule | PMID
L-Serine hydro-lyase (adding indoleglycerol-phosphate) | L-Serine + indol => H2O + L-Tryptophan | cytosol | 4.2.1.20 | - | -
L-Arogenate hydro-lyase (decarboxylating) | H+ + Pretyrosine => H2O + CO2 + L-Phenylalanine | cytosol | 4.2.1.51, 4.2.1.91 | - | -
Phosphoenolpyruvate:D-erythrose-4-phosphate | H2O + Phosphoenolpyruvate + D-Erythrose4-phosphate => Phosphate + H+ + DAHP | cytosol | 2.5.1.54, 4.1.2.15 | - | -
2-Dehydro-3-deoxy-D-arabino-heptonate 7-phosphate phosphate-lyase | DAHP => Phosphate + H+ + 5-Dehydroquinate | cytosol | 4.2.3.4, 4.6.1.3 | - | -
3-Dehydroquinate hydro-lyase | 5-Dehydroquinate => H2O + 3-Dehydroshikimate | cytosol | 4.2.1.10 | - | -
Shikimate:NADP+ 5-oxidoreductase | NADP + Shikimate <=> NADPH + H+ + 3-Dehydroshikimate | cytosol | 1.1.1.25, 1.1.1.282 | - | -
(1S,2R)-1-C-(indol-3-yl)glycerol 3-phosphate | Glyceraldehyde3-phosphate + indol => Indoleglycerol phosphate | cytosol | 4.1.2.8, 4.2.1.20 | - | -
ATP:shikimate 3-phosphotransferase | ATP + Shikimate => ADP + 3-phosphoshikimate | cytosol | 2.7.1.71 | - | -
Phosphoenolpyruvate:3-phosphoshikimate | Phosphoenolpyruvate + 3-phosphoshikimate <=> Phosphate + H+ + 5-O--1-Carboxyvinyl-3-phosphoshikimate | cytosol | 2.5.1.19 | - | -
5-O-(1-Carboxyvinyl)-3-phosphoshikimate phosphate-lyase | 5-O--1-Carboxyvinyl-3-phosphoshikimate => Phosphate + H+ + Chorismate | cytosol | 4.2.3.5 | - | -
Chorismate pyruvate-lyase (amino-accepting) | NH3 + Chorismate => H2O + Pyruvate + H+ + Anthranilate | cytosol | 4.1.3.27 | - | -
N-(5-Phospho-D-ribosyl)anthranilate:pyrophosphate | Anthranilate + PRPP => PPi + N-5-phosphoribosyl-anthranilate | cytosol | 2.4.2.18 | - | -
Chorismate pyruvate-lyase (amino-accepting) | L-Glutamine + Chorismate => Pyruvate + L-Glutamate + H+ + Anthranilate | cytosol | 4.1.3.27 | - | -
Chorismate pyruvatemutase | Chorismate => Prephenate | cytosol | 5.4.99.5 | - | -
Prephenate hydro-lyase (decarboxylating) | H+ + Prephenate => H2O + CO2 + Phenylpyruvate | cytosol | 4.2.1.51, 4.2.1.91 | - | -
Prephenate:NAD+ oxidoreductase(decarboxylating) | NAD + Prephenate => NADH + CO2 + p-hydroxyphenylpyruvate | cytosol | 1.3.1.12, 1.3.1.43, 1.3.1.52 | - | -
1-(2-Carboxyphenylamino)-1-deoxy-D-ribulose-5-phosphate | H+ + 1-(2-carboxyphenylamino)-1-deoxyribulose 5-phosphate => H2O + CO2 + Indoleglycerol phosphate | cytosol | 4.1.1.48 | - | -